KBase model GCF_000204415.1: Pyruvate metabolism
Organism: Methanothrix soehngenii GP6
6 reactions and 5 genes.
The model file names no subsystems; reactions are grouped by the subsystem or pathway that their identifiers have in BiGG, VMH, KEGG or MetaCyc, so a group may be only a fragment of its pathway.

1. Acetyl phosphate phosphohydrolase, EC 3.6.1.7
   H2O + Acetylphosphate => Phosphate + Acetate + H+  (cytosol)
   Genes: MCON_RS13900

2. (S)-Malate:NADP+ oxidoreductase(oxaloacetate-decarboxylating), EC 1.1.1.40
   NADP + L-Malate <=> NADPH + CO2 + Pyruvate  (cytosol)
   Genes: MCON_RS08245

3. ATP:pyruvate,water phosphotransferase, EC 2.7.9.2
   H2O + ATP + Pyruvate => Phosphate + AMP + Phosphoenolpyruvate + 3 H+  (cytosol)
   Genes: ppsA [MCON_RS12260]

4. phosphate:oxaloacetate carboxy-lyase (adding phosphate;phosphoenolpyruvate-forming), EC 4.1.1.31
   H2O + CO2 + Phosphoenolpyruvate => Phosphate + Oxaloacetate + H+  (cytosol)

5. oxaloacetate carboxy-lyase (pyruvate-forming), EC 1.1.1.38, 1.1.1.40, 4.1.1.112
   Oxaloacetate + H+ => CO2 + Pyruvate  (cytosol)
   Genes: oadA [MCON_RS11270]

6. (R)-S-Lactoylglutathione methylglyoxal-lyase (isomerizing), EC 4.4.1.5
   (R)-S-Lactoylglutathione <=> GSH + 2-Oxopropanal  (cytosol)
   Genes: MCON_RS11615